One subsystem of EMBL GEMs Thermanaerovibrio velox DSM 12556, a genome-scale metabolic model of Thermanaerovibrio velox DSM 12556: 56 reactions and 40 genes.
The model file names no subsystems; reactions are grouped by the subsystem or pathway that their identifiers have in BiGG, VMH, KEGG or MetaCyc, so a group may be only a fragment of its pathway.

1. S-Propane-1,2-diol facilitated transport
   (S)-Propane-1,2-diol [extracellular space] <=> (S)-Propane-1,2-diol [cytosol]

2. Lacaldehyde reductase (S-propane-1,2-diol forming), EC 1.1.1.77
   H+ + L-Lactaldehyde + NADH <=> (S)-Propane-1,2-diol + NAD+  (cytosol)
   Genes: WP_006583141.1

3. 2hh24dd hydratase
   H2O + 2-Hydroxyhepta-2-4-dienedioate => 2,4-Dihydroxyhept-2-enedioate  (cytosol)
   Genes: WP_006584281.1

4. 2,4-dihydroxyhept-2-ene-1,7-dioic acid aldolase, EC 4.1.2.52
   2,4-Dihydroxyhept-2-enedioate => Pyruvate + Succinic semialdehyde  (cytosol)

5. Arabinose-5-phosphate isomerase, EC 5.3.1.13
   D-Ribulose 5-phosphate <=> D-Arabinose 5-phosphate  (cytosol)

6. N-Acetylneuraminate lyase, EC 4.1.3.3
   N-Acetylneuraminate => N-Acetyl-D-mannosamine + Pyruvate  (cytosol)

7. N-acetyl-D-mannosamine kinase, EC 2.7.1.60
   N-Acetyl-D-mannosamine + ATP => N-Acetyl-D-mannosamine 6-phosphate + ADP + H+  (cytosol)

8. N-acetylmannosamine 6-phosphate epimerase, EC 5.1.3.9
   N-Acetyl-D-mannosamine 6-phosphate <=> N-Acetyl-D-glucosamine 6-phosphate  (cytosol)

9. N-acetylglucosamine-6-phosphate deacetylase, EC 3.5.1.25
   N-Acetyl-D-glucosamine 6-phosphate + H2O => Acetate + D-Glucosamine 6-phosphate  (cytosol)
   Genes: WP_006584166.1

10. Glucosamine-6-phosphate deaminase, EC 3.5.99.6
   D-Glucosamine 6-phosphate + H2O => D-Fructose 6-phosphate + Ammonium  (cytosol)
   Genes: WP_006584167.1

11. Mannose-6-phosphate isomerase, EC 5.3.1.8
   D-Mannose 6-phosphate <=> D-Fructose 6-phosphate  (cytosol)
   Genes: WP_006582729.1 or WP_006582821.1

12. Alcohol dehydrogenase (glycerol), EC 1.1.1.72
   D-Glyceraldehyde + H+ + NADH <=> Glycerol + NAD+  (cytosol)
   Genes: WP_006583141.1

13. Glycerol kinase, EC 2.7.1.30
   ATP + Glycerol => ADP + Glycerol 3-phosphate + H+  (cytosol)
   Genes: WP_040825085.1

14. Glycerol-3-phosphate dehydrogenase (NADP), EC 1.1.1.94
   Glycerol 3-phosphate + NADP+ <=> Dihydroxyacetone phosphate + H+ + NADPH  (cytosol)
   Genes: WP_006584143.1

15. Alkaline phosphatase, EC 3.1.3.2
   Dihydroxyacetone phosphate + H2O => Dihydroxyacetone + Phosphate  (cytosol)
   Genes: WP_040825435.1

16. Tagatose-bisphosphate aldolase, EC 4.1.2.40
   D-Tagatose 1,6-biphosphate <=> Dihydroxyacetone phosphate + Glyceraldehyde 3-phosphate  (cytosol)

17. Alcohol dehydrogenase (butanol), EC 1.1.1, 1.1.1.-
   NAD+ + Butanol <=> Butanal + H+ + NADH  (cytosol)
   Genes: WP_006583141.1

18. L-fucose isomerase, EC 5.3.1.3
   D Arabinose <=> D-Ribulose  (cytosol)
   Genes: WP_006583411.1

19. Arginine deiminase, EC 3.5.3.6
   L-Arginine + H2O => L-Citrulline + Ammonium  (cytosol)
   Genes: WP_006582950.1

20. 3,5-cyclic-nucleotide phosphodiesterase
   H2O + Cyclic diguanosine monophosphate => H+ + 5-Phosphoguanylyl(3->5)guanosine  (cytosol)
   Genes: WP_006582774.1 or WP_006584146.1 or WP_006584307.1 or WP_006584408.1 or WP_006584420.1 or WP_083830720.1

21. Cytidine hydrolase, EC 3.2.2.8
   Cytidine + H2O => Cytosine + D-Ribose  (cytosol)
   Genes: WP_006583856.1

22. Ribokinase, EC 2.7.1.15
   ATP + D-Ribose => ADP + H+ + Alpha-D-Ribose 5-phosphate  (cytosol)
   Genes: WP_006582721.1 or WP_006583863.1

23. Deoxyribokinase, EC 2.7.1.15
   ATP + Deoxyribose => 2-Deoxy-D-ribose 5-phosphate + ADP + H+  (cytosol)
   Genes: WP_006583863.1

24. Deoxyribose-phosphate aldolase, EC 4.1.2.4
   2-Deoxy-D-ribose 5-phosphate => Acetaldehyde + Glyceraldehyde 3-phosphate  (cytosol)
   Genes: WP_006584366.1

25. Phosphopentomutase 2 (deoxyribose), EC 5.4.2.7
   2-Deoxy-D-ribose 1-phosphate <=> 2-Deoxy-D-ribose 5-phosphate  (cytosol)

26. Formyl-CoA Transferase, EC 2.8.3.16
   Formyl-CoA + Oxalate <=> Formate + Oxalyl-CoA  (cytosol)
   Genes: WP_006584009.1

27. Fructose-1-phosphate kinase, EC 2.7.1.56
   ATP + D-Fructose 1-phosphate => ADP + D-Fructose 1,6-bisphosphate + H+  (cytosol)
   Genes: WP_006582787.1 or WP_006583347.1

28. Galactokinase, EC 2.7.1.6
   ATP + D-Galactose <=> ADP + Alpha-D-Galactose 1-phosphate + H+  (cytosol)

29. Galactitol-1-phosphate dehydrogenase, EC 1.1.1.251, 1.1.1.
   Galactitol 1-phosphate + NAD+ <=> H+ + NADH + D-Tagatose 6-phosphate  (cytosol)

30. Phosphofructokinase, EC 2.7.1.56
   ATP + D-Tagatose 6-phosphate => ADP + H+ + D-Tagatose 1,6-biphosphate  (cytosol)
   Genes: WP_006583161.1

31. 3-hydroxyadipyl-CoA dehydrogenase (NAD+), EC 1.1.1.35
   (3S)-3-Hydroxyadipyl-CoA + NAD+ <=> H+ + NADH + 3-Oxoadipyl-CoA  (cytosol)

32. Hydroxypyruvate reductase (NADH), EC 1.1.1.81
   H+ + Hydroxypyruvate + NADH => (R)-Glycerate + NAD+  (cytosol)
   Genes: WP_006583532.1

33. Lactaldehyde dehydrogenase, EC 1.2.1.22
   H2O + L-Lactaldehyde + NAD+ => 2 H+ + L-Lactate + NADH  (cytosol)

34. Phosphoglycolate phosphatase, EC 3.1.3.18
   2-Phosphoglycolate + H2O => Glycolate + Phosphate  (cytosol)
   Genes: WP_006583152.1

35. Phosphomannomutase, EC 5.4.2.8
   D-Mannose 1-phosphate <=> D-Mannose 6-phosphate  (cytosol)
   Genes: WP_006582729.1 or WP_006583362.1 or WP_006583953.1

36. Pyruvate synthase
   2-Oxobutanoate + CoA + Ferredoxin (oxidized form 4:2) <=> CO2 + H+ + Propanoyl-CoA + Ferredoxin (reduced form 4:2)  (cytosol)
   Genes: WP_006583831.1 and WP_006583832.1 and WP_006583833.1 and WP_006583834.1

37. 4-methyl-2-oxopentaoate dehydrogenase (ferredoxin)
   4-Methyl-2-oxopentanoate + CoA + Ferredoxin (oxidized form 4:2) <=> CO2 + H+ + Isovaleryl-CoA + Ferredoxin (reduced form 4:2)  (cytosol)
   Genes: WP_006583831.1 and WP_006583832.1 and WP_006583833.1 and WP_006583834.1

38. 3-methyl-2-oxobutanoate dehydrogenase (ferredoxin)
   3-Methyl-2-oxobutanoate + CoA + Ferredoxin (oxidized form 4:2) <=> CO2 + H+ + Isobutyryl-CoA + Ferredoxin (reduced form 4:2)  (cytosol)
   Genes: WP_006583831.1 and WP_006583832.1 and WP_006583833.1 and WP_006583834.1

39. 3-methyl-2-oxopentanoate dehydrogenase (ferredoxin)
   (S)-3-Methyl-2-oxopentanoate + CoA + Ferredoxin (oxidized form 4:2) <=> CO2 + H+ + 2-Methylbutanoyl-CoA + Ferredoxin (reduced form 4:2)  (cytosol)
   Genes: WP_006583831.1 and WP_006583832.1 and WP_006583833.1 and WP_006583834.1

40. Phosphate acetyltransferase, EC 2.3.1.8
   Phosphate + Propanoyl-CoA => CoA + Propanoyl phosphate  (cytosol)

41. Propionate kinase, EC 2.7.2.15
   ADP + Propanoyl phosphate <=> ATP + Propionate (n-C3:0)  (cytosol)
   Genes: WP_006583618.1

42. Acetate-CoA ligase (ADP-forming), EC 6.2.1.13
   ATP + CoA + Propionate (n-C3:0) => ADP + Phosphate + Propanoyl-CoA  (cytosol)

43. UDPglucose 4-epimerase, EC 5.1.3.2
   UDPglucose <=> UDPgalactose  (cytosol)
   Genes: WP_006582738.1 or WP_006583008.1 or WP_006583736.1

44. Uridine hydrolase, EC 3.2.2.3
   H2O + Uridine => D-Ribose + Uracil  (cytosol)
   Genes: WP_006583856.1

45. Amylomaltase (maltotriose), EC 2.4.1.25
   Maltose + Maltotriose => D-Glucose + Maltotetraose  (cytosol)
   Genes: WP_006584042.1

46. Amylomaltase (maltotetraose), EC 2.4.1.25
   Maltose + Maltotetraose => D-Glucose + Maltopentaose  (cytosol)
   Genes: WP_006584042.1

47. Amylomaltase (maltopentaose), EC 2.4.1.25
   Maltose + Maltopentaose => D-Glucose + Maltohexaose  (cytosol)
   Genes: WP_006584042.1

48. Amylomaltase (maltohexaose), EC 2.4.1.25
   Maltose + Maltohexaose => D-Glucose + Maltoheptaose  (cytosol)
   Genes: WP_006584042.1

49. Maltodextrin phosphorylase (maltoheptaose), EC 2.4.1.1
   Maltoheptaose + Phosphate <=> D-Glucose 1-phosphate + Maltohexaose  (cytosol)

50. Maltodextrin phosphorylase (maltopentaose), EC 2.4.1.1
   Maltopentaose + Phosphate <=> D-Glucose 1-phosphate + Maltotetraose  (cytosol)

51. Maltodextrin phosphorylase (maltohexaose), EC 2.4.1.1
   Maltohexaose + Phosphate <=> D-Glucose 1-phosphate + Maltopentaose  (cytosol)

52. Phosphoglucomutase, EC 5.4.2.5
   D-Glucose 1-phosphate <=> D-Glucose 6-phosphate  (cytosol)
   Genes: WP_006583362.1

53. Alpha,alpha-trehalose-phosphate synthase (UDP-forming), EC 2.4.1.15
   D-Glucose 6-phosphate + UDPglucose => H+ + Alpha,alpha'-Trehalose 6-phosphate + UDP  (cytosol)
   Genes: WP_006584093.1

54. Trehalose-phosphatase, EC 3.1.3.12
   H2O + Alpha,alpha'-Trehalose 6-phosphate => Phosphate + Trehalose  (cytosol)
   Genes: WP_006584092.1

55. Maltose trehalose isomerase, EC 5.4.99.16
   Trehalose <=> Maltose  (cytosol)

56. Maltodextrin glucosidase (maltotetraose)
   H2O + Maltotetraose => D-Glucose + Maltotriose  (cytosol)

Subsystem: Alternate Carbon Metabolism